D-glucarate degradation in Salipiger pallidus

Class: Carbohydrate acid metabolism. Proteins placed by automatic annotation (unreviewed entries).

Sub-pathway: 2,5-dioxopentanoate from D-glucarate
Step 2 of 2: 5-dehydro-4-deoxyglucarate dehydratase (EC 4.2.1.41). Genes: GCM10011415_20370 (A0A8J2ZJL5)
  5-dehydro-4-deoxy-D-glucarate + H(+) = 2,5-dioxopentanoate + CO2 + H2O [RHEA:24608]
